MapMan bin: RNA processing > RNA 3'-end processing > mRNA polyadenylation > Cleavage and Polyadenylation Specificity Factor (CPSF) complex > component CPSF100/Ydh1
Species: Oropetium thomaeum
Database: MapMan bin assignment (PLAZA 5.0)
Identifier: 16.3.1.2.2
Parent bin: RNA processing > RNA 3'-end processing > mRNA polyadenylation > Cleavage and Polyadenylation Specificity Factor (CPSF) complex

Genes assigned to this bin (1):
- Ot_Chr2_g06327
